Organism: Setaria italica
Source: MapMan bin assignment (PLAZA 5.0)

Genes assigned to this bin (1):
- Seita.9G028600

MapMan bin: Cell wall organisation > sporopollenin > exine wall formation > exine patterning factor (DEX1)
Identifier: 21.8.3.1
Parent bin: Cell wall organisation > sporopollenin > exine wall formation
